A KEGG organism pathway
Organism: Pieris napi (green-veined white) (Eukaryotes > Animals > Insects > Lepidoptera)
Derived from the reference map by orthology, which does not show that the pathway is active here.

Genes
  OXA1L (125050474): mitochondrial inner membrane protein OXA1L [K03217]
  Srp54k (125054422): signal recognition particle 54 kDa protein [K03106; EC 3.6.5.4]
  Sec61alpha (125060274): protein transport protein Sec61 subunit alpha [K10956]
  Sec61beta (125056460): protein transport protein Sec61 subunit beta [K09481]
  125059332: protein transport protein Sec61 subunit gamma [K07342]
  Trp1 (125053943): translocation protein SEC62 [K12275]
  Sec63 (125055963): translocation protein SEC63 homolog [K09540]
  Hsc70-3 (125063442): endoplasmic reticulum chaperone BiP [K09490; EC 5.6.1.10]
  Srp14 (125053683): signal recognition particle 14 kDa protein [K03104]
  Srp72 (125056565): signal recognition particle subunit SRP72 [K03108]
  Srp68 (125057909): signal recognition particle subunit SRP68 [K03107]
  125057913: signal recognition particle subunit SRP68-like [K03107]
  Srp19 (125053403): signal recognition particle 19 kDa protein [K03105]
  SrpRalpha (125051640): signal recognition particle receptor subunit alpha homolog [K13431]
  SrpRbeta (125053642): signal recognition particle receptor subunit beta [K12272]
  125060778: ATPase ASNA1 homolog [K01551; EC 7.3.2.7, 7.3.-.-]
  125055100: Golgi to ER traffic protein 4 homolog [K23387]
  125055443: Golgi to ER traffic protein 4 homolog isoform X1 [K23387]
  125051950: small glutamine-rich tetratricopeptide repeat-containing protein alpha-like [K16365]
  125062540: transmembrane protein 208 [K27164]
  Spase12 (125051123): signal peptidase complex subunit 1 [K12946; EC 3.4.-.-]
  Spase25 (125055677): signal peptidase complex subunit 2 [K12947; EC 3.4.-.-]
  Spase22-23 (125057654): signal peptidase complex subunit 3 [K12948; EC 3.4.-.-]
  twr (125063565): signal peptidase complex catalytic subunit SEC11A [K13280; EC 3.4.21.89]
  125057804: mitochondrial inner membrane protease subunit 1 [K09647; EC 3.4.21.-]
  125059872: mitochondrial inner membrane protease subunit 2 [K09648; EC 3.4.21.-]

The pathway described above: Protein export - Pieris napi (green-veined white)
KEGG pathway pnap03060
Class: Genetic Information Processing > Folding, sorting and degradation
